A KEGG organism pathway
Organism: Pusillimonas sp. T7-7 (Prokaryotes > Bacteria > Betaproteobacteria > Pusillimonas)
Projected from a reference pathway through KEGG orthologs, so not all of it need apply to this organism.
Only part of this genome's gene assignments is listed here.

[Reaction sequence 1]
Step 1: 5-Phospho-alpha-D-ribose 1-diphosphate + L-Glutamine => 5-Phosphoribosylamine. 5-Phosphoribosylamine + Diphosphate + L-Glutamate <=> L-Glutamine + 5-Phospho-alpha-D-ribose 1-diphosphate + H2O (R01072, EC 2.4.2.14). Catalysed by amidophosphoribosyltransferase: PT7_1022.
Step 2: 5-Phosphoribosylamine => 5'-Phosphoribosylglycinamide. ATP + 5-Phosphoribosylamine + Glycine <=> ADP + Orthophosphate + 5'-Phosphoribosylglycinamide (R04144, EC 6.3.4.13). Catalysed by phosphoribosylamine---glycine ligase: PT7_1556.
Step 3: 5'-Phosphoribosylglycinamide => 5'-Phosphoribosyl-N-formylglycinamide. 10-Formyltetrahydrofolate + 5'-Phosphoribosylglycinamide <=> Tetrahydrofolate + 5'-Phosphoribosyl-N-formylglycinamide (R04325, EC 2.1.2.2). Catalysed by phosphoribosylglycinamide formyltransferase 1: PT7_0718.
Step 4: 5'-Phosphoribosyl-N-formylglycinamide => 2-(Formamido)-N1-(5'-phosphoribosyl)acetamidine. ATP + 5'-Phosphoribosyl-N-formylglycinamide + L-Glutamine + H2O <=> ADP + Orthophosphate + 2-(Formamido)-N1-(5'-phosphoribosyl)acetamidine + L-Glutamate (R04463, EC 6.3.5.3). Catalysed by phosphoribosylformylglycinamidine synthase: PT7_0843.
Step 5: 2-(Formamido)-N1-(5'-phosphoribosyl)acetamidine => Aminoimidazole ribotide. ATP + 2-(Formamido)-N1-(5'-phosphoribosyl)acetamidine <=> ADP + Orthophosphate + Aminoimidazole ribotide (R04208, EC 6.3.3.1). Catalysed by phosphoribosylformylglycinamidine cyclo-ligase: PT7_0063.
Step 6: Aminoimidazole ribotide => 5-Carboxyamino-1-(5-phospho-D-ribosyl)imidazole. ATP + Aminoimidazole ribotide + HCO3- <=> ADP + Orthophosphate + 5-Carboxyamino-1-(5-phospho-D-ribosyl)imidazole (R07404, EC 6.3.4.18). Catalysed by 5-(carboxyamino)imidazole ribonucleotide synthase: PT7_2043.
Step 7: 5-Carboxyamino-1-(5-phospho-D-ribosyl)imidazole <=> 1-(5-Phospho-D-ribosyl)-5-amino-4-imidazolecarboxylate (R07405, EC 5.4.99.18). Catalysed by 5-(carboxyamino)imidazole ribonucleotide mutase: PT7_2044.
Step 8: 1-(5-Phospho-D-ribosyl)-5-amino-4-imidazolecarboxylate <=> 1-(5'-Phosphoribosyl)-5-amino-4-(N-succinocarboxamide)-imidazole. ATP + 1-(5-Phospho-D-ribosyl)-5-amino-4-imidazolecarboxylate + L-Aspartate <=> ADP + Orthophosphate + 1-(5'-Phosphoribosyl)-5-amino-4-(N-succinocarboxamide)-imidazole (R04591, EC 6.3.2.6). Catalysed by phosphoribosylaminoimidazole-succinocarboxamide synthase: PT7_2045.
Step 9: 1-(5'-Phosphoribosyl)-5-amino-4-(N-succinocarboxamide)-imidazole <=> 1-(5'-Phosphoribosyl)-5-amino-4-imidazolecarboxamide. 1-(5'-Phosphoribosyl)-5-amino-4-(N-succinocarboxamide)-imidazole <=> Fumarate + 1-(5'-Phosphoribosyl)-5-amino-4-imidazolecarboxamide (R04559, EC 4.3.2.2). Catalysed by adenylosuccinate lyase: PT7_1527.
Step 10: 1-(5'-Phosphoribosyl)-5-amino-4-imidazolecarboxamide => 1-(5'-Phosphoribosyl)-5-formamido-4-imidazolecarboxamide. 10-Formyltetrahydrofolate + 1-(5'-Phosphoribosyl)-5-amino-4-imidazolecarboxamide <=> Tetrahydrofolate + 1-(5'-Phosphoribosyl)-5-formamido-4-imidazolecarboxamide (R04560, EC 2.1.2.3). Catalysed by phosphoribosylaminoimidazolecarboxamide formyltransferase / IMP cyclohydrolase: PT7_2003.
Step 11: 1-(5'-Phosphoribosyl)-5-formamido-4-imidazolecarboxamide <=> IMP. IMP + H2O <=> 1-(5'-Phosphoribosyl)-5-formamido-4-imidazolecarboxamide (R01127, EC 3.5.4.10). Catalysed by phosphoribosylaminoimidazolecarboxamide formyltransferase / IMP cyclohydrolase: PT7_2003.

[Reaction sequence 2 (genes listed for only part of it)]
Step 1: AMP => IMP. Reaction R00181.
Step 2: IMP => Inosine. IMP + H2O <=> Inosine + Orthophosphate (R01126, EC 3.1.3.5). Catalysed by 5'/3'-nucleotidase: PT7_0969.
Step 3: From the substrate of step 1: AMP => Adenosine. AMP + H2O <=> Adenosine + Orthophosphate (R00183, EC 3.1.3.5). Catalysed by 5'/3'-nucleotidase: PT7_0969.
Step 4: Adenosine => Inosine. Adenosine + H2O <=> Inosine + Ammonia (R01560, EC 3.5.4.4). Catalysed by purine-nucleoside/S-methyl-5'-thioadenosine phosphorylase / adenosine deaminase: PT7_0439.
Step 5: Inosine <=> Hypoxanthine. Inosine + Orthophosphate <=> Hypoxanthine + alpha-D-Ribose 1-phosphate (R01863, EC 2.4.2.1). Catalysed by purine-nucleoside/S-methyl-5'-thioadenosine phosphorylase / adenosine deaminase: PT7_0439.
Step 6: Hypoxanthine => Xanthine. Hypoxanthine + NAD+ + H2O <=> Xanthine + NADH + H+ (R01768, EC 1.17.1.4). Catalysed by xanthine dehydrogenase small subunit: PT7_2999; xanthine dehydrogenase large subunit: PT7_3000.
Step 7: Xanthine => Urate. Xanthine + NAD+ + H2O <=> Urate + NADH + H+ (R02103, EC 1.17.1.4). Catalysed by xanthine dehydrogenase small subunit: PT7_2999; xanthine dehydrogenase large subunit: PT7_3000.

[Reaction sequence 3]
Step 1: IMP => Xanthosine 5'-phosphate. IMP + NAD+ + H2O <=> Xanthosine 5'-phosphate + NADH + H+ (R01130, EC 1.1.1.205). Catalysed by IMP dehydrogenase: PT7_0844.
Step 2: Xanthosine 5'-phosphate => GMP. ATP + Xanthosine 5'-phosphate + Ammonia <=> AMP + Diphosphate + GMP (R01230, EC 6.3.5.2). Catalysed by GMP synthase (glutamine-hydrolysing): PT7_0847. Alternatively: ATP + Xanthosine 5'-phosphate + L-Glutamine + H2O <=> AMP + Diphosphate + GMP + L-Glutamate (R01231, EC 6.3.5.2). Catalysed by GMP synthase (glutamine-hydrolysing): PT7_0847.
Step 3: GMP <=> GDP. ATP + GMP <=> ADP + GDP (R00332, EC 2.7.4.8). Catalysed by guanylate kinase: PT7_0993.
Step 4: GDP <=> GTP. ATP + GDP <=> ADP + GTP (R00330, EC 2.7.4.6). Catalysed by nucleoside-diphosphate kinase: PT7_1404.

[Reaction sequence 4]
Step 1: IMP => N6-(1,2-Dicarboxyethyl)-AMP. GTP + IMP + L-Aspartate <=> GDP + Orthophosphate + N6-(1,2-Dicarboxyethyl)-AMP (R01135, EC 6.3.4.4). Catalysed by adenylosuccinate synthase: PT7_1390.
Step 2: N6-(1,2-Dicarboxyethyl)-AMP => AMP. N6-(1,2-Dicarboxyethyl)-AMP <=> Fumarate + AMP (R01083, EC 4.3.2.2). Catalysed by adenylosuccinate lyase: PT7_1527.
Step 3: AMP <=> ADP. ATP + AMP <=> 2 ADP (R00127, EC 2.7.4.3). Catalysed by adenylate kinase: PT7_0689.
Step 4: ADP <=> ATP. ATP + NDP <=> ADP + Nucleoside triphosphate (R00331, EC 2.7.4.6). Catalysed by nucleoside-diphosphate kinase: PT7_1404.

[Reaction sequence 5]
Step 1: GMP => Guanosine. GMP + H2O <=> Guanosine + Orthophosphate (R01227, EC 3.1.3.5). Catalysed by 5'/3'-nucleotidase: PT7_0969.
Step 2: Guanosine <=> Guanine. Guanosine + Orthophosphate <=> Guanine + alpha-D-Ribose 1-phosphate (R02147, EC 2.4.2.1). Catalysed by purine-nucleoside/S-methyl-5'-thioadenosine phosphorylase / adenosine deaminase: PT7_0439.
Step 3: Guanine => Xanthine. Guanine + H2O <=> Xanthine + Ammonia (R01676, EC 3.5.4.3). Catalysed by guanine deaminase: PT7_3002.
Step 4: Xanthine => Urate. Reaction R02103 (PT7_2999, PT7_3000), as in step 7 of reaction sequence 2.

[Reaction sequence 6 (genes listed for only part of it)]
Step 1: Xanthine => Urate. Reaction R02103 (PT7_2999, PT7_3000), as in step 7 of reaction sequence 2.
Step 2: Urate => 5-Hydroxyisourate. Reaction R02106 or R09514.
Step 3: 5-Hydroxyisourate => 5-Hydroxy-2-oxo-4-ureido-2,5-dihydro-1H-imidazole-5-carboxylate. 5-Hydroxyisourate + H2O <=> 5-Hydroxy-2-oxo-4-ureido-2,5-dihydro-1H-imidazole-5-carboxylate (R06601, EC 3.5.2.17). Catalysed by 5-hydroxyisourate hydrolase: PT7_3005.
Step 4: 5-Hydroxy-2-oxo-4-ureido-2,5-dihydro-1H-imidazole-5-carboxylate => (S)-Allantoin. 5-Hydroxy-2-oxo-4-ureido-2,5-dihydro-1H-imidazole-5-carboxylate <=> (S)-Allantoin + CO2 (R06604, EC 4.1.1.97). Catalysed by 2-oxo-4-hydroxy-4-carboxy-5-ureidoimidazoline decarboxylase: PT7_2998.
Step 5: (S)-Allantoin <=> Allantoate. (S)-Allantoin + H2O <=> Allantoate (R02425, EC 3.5.2.5). Catalysed by allantoinase: PT7_3004.
Step 6: Allantoate <=> Urea. Allantoate + H2O <=> (S)-Ureidoglycolate + Urea (R02422, EC 3.5.3.4). Catalysed by allantoicase: PT7_3003.

[Reaction sequence 7]
Step 1: ADP => dADP. dADP + Thioredoxin disulfide + H2O <=> Thioredoxin + ADP (R02017, EC 1.17.4.1). Catalysed by ribonucleoside-diphosphate reductase beta chain: PT7_3521.
Step 2: dADP <=> dATP. ATP + dADP <=> ADP + dATP (R01137, EC 2.7.4.6). Catalysed by nucleoside-diphosphate kinase: PT7_1404.
Step 3: New starting compound: GDP => dGDP. dGDP + Thioredoxin disulfide + H2O <=> GDP + Thioredoxin (R02019, EC 1.17.4.1). Catalysed by ribonucleoside-diphosphate reductase beta chain: PT7_3521.
Step 4: dGDP <=> dGTP. ATP + dGDP <=> ADP + dGTP (R01857, EC 2.7.4.6). Catalysed by nucleoside-diphosphate kinase: PT7_1404.
Step 5: New starting compound: CDP => dCDP. dCDP + Thioredoxin disulfide + H2O <=> Thioredoxin + CDP (R02024, EC 1.17.4.1). Catalysed by ribonucleoside-diphosphate reductase beta chain: PT7_3521.
Step 6: dCDP => dCTP. ATP + dCDP <=> ADP + dCTP (R02326, EC 2.7.4.6). Catalysed by nucleoside-diphosphate kinase: PT7_1404.
Step 7: New starting compound: UDP => dUDP. dUDP + Thioredoxin disulfide + H2O <=> Thioredoxin + UDP (R02018, EC 1.17.4.1). Catalysed by ribonucleoside-diphosphate reductase beta chain: PT7_3521.
Step 8: dUDP => dUTP. ATP + dUDP <=> ADP + dUTP (R02331, EC 2.7.4.6). Catalysed by nucleoside-diphosphate kinase: PT7_1404.

[Further reactions]
- D-Ribose 5-phosphate => 5-Phospho-alpha-D-ribose 1-diphosphate. ATP + D-Ribose 5-phosphate <=> AMP + 5-Phospho-alpha-D-ribose 1-diphosphate (R01049, EC 2.7.6.1). Catalysed by ribose-phosphate pyrophosphokinase: PT7_2122.
- 1-(5'-Phosphoribosyl)-5-amino-4-imidazolecarboxamide <=> 5-Amino-4-imidazolecarboxyamide. 1-(5'-Phosphoribosyl)-5-amino-4-imidazolecarboxamide + Diphosphate <=> 5-Amino-4-imidazolecarboxyamide + 5-Phospho-alpha-D-ribose 1-diphosphate (R04378, EC 2.4.2.7). Catalysed by adenine phosphoribosyltransferase: PT7_3347.
- AMP => Adenine. AMP + H2O <=> Adenine + D-Ribose 5-phosphate (R00182, EC 3.2.2.4). Catalysed by AMP nucleosidase: PT7_3009.
- Adenine => Hypoxanthine. Adenine + H2O <=> Hypoxanthine + Ammonia (R01244, EC 3.5.4.2). Catalysed by adenine deaminase: PT7_0382.
- dAMP <=> dADP. ATP + dAMP <=> ADP + dADP (R01547, EC 2.7.4.3). Catalysed by adenylate kinase: PT7_0689.
- dAMP <=> Deoxyadenosine. dAMP + H2O <=> Deoxyadenosine + Orthophosphate (R02088, EC 3.1.3.5). Catalysed by 5'/3'-nucleotidase: PT7_0969.
- AMP <=> Adenine. AMP + Diphosphate <=> Adenine + 5-Phospho-alpha-D-ribose 1-diphosphate (R00190, EC 2.4.2.7). Catalysed by adenine phosphoribosyltransferase: PT7_3347.
- Adenosine <=> AMP. ATP + Adenosine <=> ADP + AMP (R00185, EC 2.7.1.20). Catalysed by adenosine kinase: PT7_3516.
- Adenosine <=> Adenine. Adenosine + Orthophosphate <=> Adenine + alpha-D-Ribose 1-phosphate (R01561, EC 2.4.2.1). Catalysed by purine-nucleoside/S-methyl-5'-thioadenosine phosphorylase / adenosine deaminase: PT7_0439.
- Xanthosine 5'-phosphate => Xanthosine. Xanthosine 5'-phosphate + H2O <=> Xanthosine + Orthophosphate (R02719, EC 3.1.3.5). Catalysed by 5'/3'-nucleotidase: PT7_0969.
- (S)-Ureidoglycolate <=> Urea + Glyoxylate. (S)-Ureidoglycolate <=> Glyoxylate + Urea (R00776, EC 4.3.2.3). Catalysed by ureidoglycolate lyase: PT7_2997.
- P1,P4-Bis(5'-adenosyl)tetraphosphate => ADP. P1,P4-Bis(5'-adenosyl)tetraphosphate + H2O <=> 2 ADP (R00125, EC 3.6.1.41). Catalysed by bis(5'-nucleosyl)-tetraphosphatase (symmetrical): PT7_3502.
- 3',5'-Cyclic AMP => AMP. 3',5'-Cyclic AMP + H2O <=> AMP (R00191, EC 3.1.4.53). Catalysed by 3',5'-cyclic-AMP phosphodiesterase: PT7_3060.
- ATP => dATP. ATP + Formate <=> dATP + CO2 + H2O (R11634, EC 1.1.98.6). Catalysed by ribonucleoside-triphosphate reductase (formate): PT7_0638.
- dGTP => dGMP. dGTP + H2O <=> dGMP + Diphosphate (R01855, EC 3.6.1.-). Catalysed by XTP/dITP diphosphohydrolase: PT7_1196.
- dGMP <=> Deoxyguanosine. dGMP + H2O <=> Deoxyguanosine + Orthophosphate (R01968, EC 3.1.3.5). Catalysed by 5'/3'-nucleotidase: PT7_0969.
- dGMP <=> dGDP. ATP + dGMP <=> ADP + dGDP (R02090, EC 2.7.4.8). Catalysed by guanylate kinase: PT7_0993.
- N6-Succino-2-amino-2'-deoxyadenylate => dZMP. N6-Succino-2-amino-2'-deoxyadenylate <=> dZMP + Fumarate (R12851, EC 4.3.2.2). Catalysed by adenylosuccinate lyase: PT7_1527.
- dZMP => dZDP. dZMP + ATP <=> dZDP + ADP (R12852, EC 2.7.4.8). Catalysed by guanylate kinase: PT7_0993.
- dZDP => dZTP. dZDP + ATP <=> dZTP + ADP (R12853, EC 2.7.4.6). Catalysed by nucleoside-diphosphate kinase: PT7_1404.
- dGTP => Deoxyguanosine. dGTP + H2O <=> Deoxyguanosine + Triphosphate (R01856, EC 3.1.5.1). Catalysed by dGTPase: PT7_2849.
- GTP => Guanosine 3'-diphosphate 5'-triphosphate. ATP + GTP <=> AMP + Guanosine 3'-diphosphate 5'-triphosphate (R00429, EC 2.7.6.5). Catalysed by GTP pyrophosphokinase: PT7_1714; GTP diphosphokinase / guanosine-3',5'-bis(diphosphate) 3'-diphosphatase: PT7_0991.
- Guanosine 3'-diphosphate 5'-triphosphate <=> Guanosine 3',5'-bis(diphosphate). Guanosine 3'-diphosphate 5'-triphosphate + H2O <=> Guanosine 3',5'-bis(diphosphate) + Orthophosphate (R03409, EC 3.6.1.11, 3.6.1.40). Catalysed by exopolyphosphatase / guanosine-5'-triphosphate,3'-diphosphate pyrophosphatase: PT7_0115.
- Guanosine 3',5'-bis(diphosphate) <=> GDP. Guanosine 3',5'-bis(diphosphate) + H2O <=> GDP + Diphosphate (R00336, EC 3.1.7.2). Catalysed by GTP diphosphokinase / guanosine-3',5'-bis(diphosphate) 3'-diphosphatase: PT7_0991.
- GTP => dGTP. GTP + Formate <=> dGTP + CO2 + H2O (R11633, EC 1.1.98.6). Catalysed by ribonucleoside-triphosphate reductase (formate): PT7_0638.
- IDP <=> ITP. ATP + IDP <=> ADP + ITP (R00722, EC 2.7.4.6). Catalysed by nucleoside-diphosphate kinase: PT7_1404.
- ITP => IMP. ITP + H2O <=> IMP + Diphosphate (R00720, EC 3.6.1.66). Catalysed by XTP/dITP diphosphohydrolase: PT7_1196.
- ADP-ribose => D-Ribose 5-phosphate. ADP-ribose + H2O <=> AMP + D-Ribose 5-phosphate (R01054, EC 3.6.1.13, 3.6.1.-). Catalysed by ADP-ribose diphosphatase: PT7_3082.
- alpha-D-Ribose 1-phosphate <=> D-Ribose 5-phosphate (R01057, EC 5.4.2.2). Catalysed by phosphomannomutase / phosphoglucomutase: PT7_2132.
- XTP => Xanthosine 5'-phosphate. XTP + H2O <=> Xanthosine 5'-phosphate + Diphosphate (R02720, EC 3.6.1.66). Catalysed by XTP/dITP diphosphohydrolase: PT7_1196.
- dIDP <=> dITP. ATP + dIDP <=> ADP + dITP (R03530, EC 2.7.4.6). Catalysed by nucleoside-diphosphate kinase: PT7_1404.
- dITP => 2'-Deoxyinosine 5'-phosphate. dITP + H2O <=> 2'-Deoxyinosine 5'-phosphate + Diphosphate (R03531, EC 3.6.1.66). Catalysed by XTP/dITP diphosphohydrolase: PT7_1196.
- 3'-AMP => Adenosine. 3'-AMP + H2O <=> Adenosine + Orthophosphate (R01562, EC 3.1.3.6). Catalysed by 5'/3'-nucleotidase: PT7_0969.
- Guanosine 3'-phosphate => Guanosine. Guanosine 3'-phosphate + H2O <=> Guanosine + Orthophosphate (R02148, EC 3.1.3.6). Catalysed by 5'/3'-nucleotidase: PT7_0969.
- Sulfate => Adenylyl sulfate. ATP + Sulfate <=> Diphosphate + Adenylyl sulfate (R00529, EC 2.7.7.4). Catalysed by sulfate adenylyltransferase subunit 1: PT7_2586; sulfate adenylyltransferase subunit 2: PT7_2587.

Name of this pathway: Purine metabolism - Pusillimonas sp. T7-7
KEGG pathway put00230
Class: Metabolism > Nucleotide metabolism

[Modules complete in this genome]
- De novo purine biosynthesis, PRPP + glutamine => IMP (M00048)
- Adenine ribonucleotide biosynthesis, IMP => ADP,ATP (M00049)
- Guanine ribonucleotide biosynthesis, IMP => GDP,GTP (M00050)
- PRPP biosynthesis, ribose-5P => PRPP (M00005)
- Guanine ribonucleotide degradation, GMP => Urate (M00959)
- Adenine ribonucleotide degradation, AMP => Urate (M00958)
